Ubiquinone biosynthesis in Owenia fusiformis

Class: Cofactor biosynthesis. Proteins placed by automatic annotation (unreviewed entries).

Member: 3-demethylubiquinol 3-O-methyltransferase (EC 2.1.1.64); polyprenyldihydroxybenzoate methyltransferase (EC 2.1.1.114). Genes: OFUS_LOCUS23794 (A0A8J1XIW2)
  a 3-demethylubiquinol + S-adenosyl-L-methionine = a ubiquinol + S-adenosyl-L-homocysteine + H(+) [RHEA:44380]
  a 3-demethylubiquinone + S-adenosyl-L-methionine = a ubiquinone + S-adenosyl-L-homocysteine [RHEA:81215]
  a 3,4-dihydroxy-5-(all-trans-polyprenyl)benzoate + S-adenosyl-L-methionine = a 4-hydroxy-3-methoxy-5-(all-trans-polyprenyl)benzoate + S-adenosyl-L-homocysteine + H(+) [RHEA:44452]
Member: 4-hydroxybenzoate polyprenyltransferase (EC 2.5.1.39). Genes: OFUS_LOCUS4558 (A0A8J1TGU1)
  an all-trans-polyprenyl diphosphate + 4-hydroxybenzoate = a 4-hydroxy-3-(all-trans-polyprenyl)benzoate + diphosphate [RHEA:44504]
  all-trans-decaprenyl diphosphate + 4-hydroxybenzoate = 4-hydroxy-3-(all-trans-decaprenyl)benzoate + diphosphate [RHEA:44564]
  all-trans-nonaprenyl diphosphate + 4-hydroxybenzoate = 4-hydroxy-3-(all-trans-nonaprenyl)benzoate + diphosphate [RHEA:17709]
Member: 4-hydroxy-3-methoxy-5-polyprenylbenzoate decarboxylase (EC 4.1.1.130). Genes: OFUS_LOCUS12975 (A0A8J1TZT7)
  a 4-hydroxy-3-methoxy-5-(all-trans-polyprenyl)benzoate + H(+) = a 2-methoxy-6-(all-trans-polyprenyl)phenol + CO2 [RHEA:81179]
